Tartrate degradation in Salipiger profundus

Class: Carbohydrate acid metabolism. Proteins placed by automatic annotation (unreviewed entries).

Sub-pathway: 2-hydroxy-3-oxosuccinate from L-tartrate
Step 1 of 1: tartrate decarboxylase (EC 4.1.1.73); tartrate dehydrogenase (EC 1.1.1.93); D-malate dehydrogenase (decarboxylating) (EC 1.1.1.83). Genes: Ga0080559_TMP2624 (A0A1U7D5S1)
  (2R,3R)-tartrate + H(+) = (R)-glycerate + CO2 [RHEA:13317]
  (2R,3R)-tartrate + NAD(+) = 2-hydroxy-3-oxosuccinate + NADH + H(+) [RHEA:15209]
  tartrate + NAD(+) = 2-hydroxy-3-oxosuccinate + NADH + H(+) [RHEA:18853]
  (R)-malate + NAD(+) = pyruvate + CO2 + NADH [RHEA:18365]
  (2R,3S)-tartrate + NAD(+) = 2-hydroxy-3-oxosuccinate + NADH + H(+) [RHEA:16457]
Step 1 of 1: tartrate dehydrogenase (EC 1.1.1.93); tartrate decarboxylase (EC 4.1.1.73); D-malate dehydrogenase (decarboxylating) (EC 1.1.1.83). Genes: Ga0080559_TMP2891 (A0A1U7D678)
  tartrate + NAD(+) = 2-hydroxy-3-oxosuccinate + NADH + H(+) [RHEA:18853]
  (2R,3S)-tartrate + NAD(+) = 2-hydroxy-3-oxosuccinate + NADH + H(+) [RHEA:16457]
  (2R,3R)-tartrate + NAD(+) = 2-hydroxy-3-oxosuccinate + NADH + H(+) [RHEA:15209]
  (2R,3R)-tartrate + H(+) = (R)-glycerate + CO2 [RHEA:13317]
  (R)-malate + NAD(+) = pyruvate + CO2 + NADH [RHEA:18365]
